Amino acid metabolism > biosynthesis > aspartate family > aspartate-derived amino acids > methionine
Aquilegia oxysepala, MapMan bin assignment (PLAZA 5.0)

Identifier: 4.1.2.2.6
Parent bin: Amino acid metabolism > biosynthesis > aspartate family > aspartate-derived amino acids
Child terms with annotated genes: Amino acid metabolism > biosynthesis > aspartate family > aspartate-derived amino acids > methionine > transsulfuration pathway (2); Amino acid metabolism > biosynthesis > aspartate family > aspartate-derived amino acids > methionine > L-homocysteine S-methyltransferase activities (3); Amino acid metabolism > biosynthesis > aspartate family > aspartate-derived amino acids > methionine > S-methylmethionine cycle (4); Amino acid metabolism > biosynthesis > aspartate family > aspartate-derived amino acids > methionine > salvage pathway (12)

Amino acid metabolism > biosynthesis > aspartate family > aspartate-derived amino acids > methionine > transsulfuration pathway (2):
Aqoxy2G00352, Aqoxy3G03468

Amino acid metabolism > biosynthesis > aspartate family > aspartate-derived amino acids > methionine > L-homocysteine S-methyltransferase activities (3):
Aqoxy2G00595, Aqoxy3G00741, Aqoxy2G00600

Amino acid metabolism > biosynthesis > aspartate family > aspartate-derived amino acids > methionine > S-methylmethionine cycle (4):
Aqoxy2G03438, Aqoxy3G03953, Aqoxy5G00424, Aqoxy6G00017

Amino acid metabolism > biosynthesis > aspartate family > aspartate-derived amino acids > methionine > salvage pathway (12):
Aqoxy7G02353, Aqoxy6G02338, Aqoxy4G00736, Aqoxy167s001, Aqoxy2G03462, Aqoxy5G01458, Aqoxy7G01023, Aqoxy7G03109, Aqoxy1G02381, Aqoxy2G00577, Aqoxy2G03461, Aqoxy4G00995
